Organism: Coprobacter fastidiosus NSB1 = JCM 33896. Proteins placed by automatic annotation (unreviewed entries).

Sub-pathway: AMP from IMP
Step 1 of 2: adenylosuccinate synthase (EC 6.3.4.4). Genes: purA (BC742_0013, A0A495WHF9)
  IMP + L-aspartate + GTP = N(6)-(1,2-dicarboxyethyl)-AMP + GDP + phosphate + 2 H(+) [RHEA:15753]
Step 2 of 2: adenylosuccinate lyase (EC 4.3.2.2). Genes: BC742_2390 (A0A495VN17)
  (2S)-2-[5-amino-1-(5-phospho-beta-D-ribosyl)imidazole-4-carboxamido]succinate = 5-amino-1-(5-phospho-beta-D-ribosyl)imidazole-4-carboxamide + fumarate [RHEA:23920]
  N(6)-(1,2-dicarboxyethyl)-AMP = fumarate + AMP [RHEA:16853]

Pathway: AMP biosynthesis via de novo pathway (purine metabolism) in Coprobacter fastidiosus NSB1 = JCM 33896.
